Organism: Selaginella moellendorffii
Source: MapMan bin assignment (PLAZA 5.0)

Genes assigned to this bin (1):
- SMO118G0311

MapMan bin: Cell cycle organisation > mitosis and meiosis > metaphase to anaphase transition > Anaphase-Promoting Complex/Cyclosome (APC/C)-dependent ubiquitination > APC/C E3 ubiquitin protein ligase complex > arc lamp subcomplex > component APC3
Identifier: 13.3.3.1.1.2.1
Parent bin: Cell cycle organisation > mitosis and meiosis > metaphase to anaphase transition > Anaphase-Promoting Complex/Cyclosome (APC/C)-dependent ubiquitination > APC/C E3 ubiquitin protein ligase complex > arc lamp subcomplex
